Alanine and Aspartate Metabolism in Acetobacter orientalis 21F 2
Subsystem of EMBL GEMs Acetobacter orientalis 21F 2, a genome-scale metabolic model of Acetobacter orientalis 21F 2. It holds 8 reactions and 8 genes.
The model file names no subsystems; reactions are grouped by the subsystem or pathway that their identifiers have in BiGG, VMH, KEGG or MetaCyc, so a group may be only a fragment of its pathway.

- L-Alanine ⇌ D-Alanine in the cytosol. Alanine racemase (EC 5.1.1.1), encoded by WP_048840372.1.
- D-Alanine + FAD + H2O → FADH2 + Ammonium + Pyruvate in the cytosol. D-Amino acid dehydrogenase (EC 1.4.99.1), encoded by WP_048840371.1.
- 2-Oxoglutarate + L-Alanine ⇌ L-Glutamate + Pyruvate in the cytosol. L-alanine transaminase (EC 2.6.1.2), encoded by ACZKOO_RS10300.
- 2-Oxoglutarate + L-Aspartate ⇌ L-Glutamate + Oxaloacetate in the cytosol. Aspartate transaminase (EC 2.6.1.1), encoded by WP_048840576.1 or WP_048840897.1 or WP_048840898.1.
- L-Asparagine + H2O → L-Aspartate + Ammonium in the periplasm. L-asparaginase (EC 3.5.1.38), encoded by WP_084594424.1.
- L-Asparagine + H2O → L-Aspartate + Ammonium in the cytosol. L-asparaginase (EC 3.5.1.38), encoded by WP_084594424.1.
- L-Aspartate + ATP + L-Glutamine + H2O → AMP + L-Asparagine + L-Glutamate + H+ + Diphosphate in the cytosol. Asparagine synthase (glutamine-hydrolysing) (EC 6.3.5.4), encoded by WP_048840178.1.
- L-Aspartate + ATP + Ammonium → AMP + L-Asparagine + H+ + Diphosphate in the cytosol. Asparagine synthetase (EC 6.3.1.1), encoded by WP_084594424.1.